A KEGG organism pathway
Organism: Camelina sativa (false flax) (Eukaryotes > Plants > Eudicots > Mustard family)
Derived from the reference map by orthology, which does not show that the pathway is active here.

## Reaction sequence 1
(1) Phytyl diphosphate + Homogentisate => 2-Methyl-6-phytylquinol. Phytyl diphosphate + Homogentisate <=> 2-Methyl-6-phytylquinol + Diphosphate + CO2 (R07500, EC 2.5.1.115). Catalysed by homogentisate phytyltransferase / homogentisate geranylgeranyltransferase: 104767267, 104767264, 104700961, 104747741.
(2) 2-Methyl-6-phytylquinol => 2,3-Dimethyl-5-phytylquinol. 2-Methyl-6-phytylquinol + S-Adenosyl-L-methionine <=> 2,3-Dimethyl-5-phytylquinol + S-Adenosyl-L-homocysteine (R07501, EC 2.1.1.295). Catalysed by MPBQ/MSBQ methyltransferase: 104788679, 104788680, 104748980, 104699535, 104699536.
(3) 2,3-Dimethyl-5-phytylquinol <=> gamma-Tocopherol (R07502, EC 5.5.1.24). Catalysed by tocopherol cyclase: 104729992, 104716894, 104720514, 104721549.
(4) gamma-Tocopherol => alpha-Tocopherol. S-Adenosyl-L-methionine + gamma-Tocopherol <=> S-Adenosyl-L-homocysteine + alpha-Tocopherol (R07236, EC 2.1.1.95). Catalysed by tocopherol O-methyltransferase: 104760795, 104751124, 104722834, 104725296.
(5) From the product of step 1: 2-Methyl-6-phytylquinol <=> delta-Tocopherol (R07503, EC 5.5.1.24). Catalysed by tocopherol cyclase: 104729992, 104716894, 104720514, 104721549.
(6) delta-Tocopherol => beta-Tocopherol. delta-Tocopherol + S-Adenosyl-L-methionine <=> beta-Tocopherol + S-Adenosyl-L-homocysteine (R07504, EC 2.1.1.95). Catalysed by tocopherol O-methyltransferase: 104760795, 104751124, 104722834, 104725296.
(7) From the substrate of step 1: Geranylgeranyl diphosphate + Homogentisate => 6-Geranylgeranyl-2-methylbenzene-1,4-diol. Geranylgeranyl diphosphate + Homogentisate <=> Diphosphate + 6-Geranylgeranyl-2-methylbenzene-1,4-diol + CO2 (R10708, EC 2.5.1.116). Catalysed by homogentisate phytyltransferase / homogentisate geranylgeranyltransferase: 104767267, 104767264, 104700961, 104747741.
(8) 6-Geranylgeranyl-2-methylbenzene-1,4-diol => 6-Geranylgeranyl-2,3-dimethylbenzene-1,4-diol. S-Adenosyl-L-methionine + 6-Geranylgeranyl-2-methylbenzene-1,4-diol <=> S-Adenosyl-L-homocysteine + 6-Geranylgeranyl-2,3-dimethylbenzene-1,4-diol (R10710, EC 2.1.1.295). Catalysed by MPBQ/MSBQ methyltransferase: 104788679, 104788680, 104748980, 104699535, 104699536.
(9) 6-Geranylgeranyl-2,3-dimethylbenzene-1,4-diol => gamma-Tocotrienol. gamma-Tocotrienol <=> 6-Geranylgeranyl-2,3-dimethylbenzene-1,4-diol (R10624, EC 5.5.1.24). Catalysed by tocopherol cyclase: 104729992, 104716894, 104720514, 104721549.
(10) gamma-Tocotrienol => alpha-Tocotrienol. S-Adenosyl-L-methionine + gamma-Tocotrienol <=> S-Adenosyl-L-homocysteine + alpha-Tocotrienol (R10491, EC 2.1.1.95). Catalysed by tocopherol O-methyltransferase: 104760795, 104751124, 104722834, 104725296.
(11) From the product of step 7: 6-Geranylgeranyl-2-methylbenzene-1,4-diol => delta-Tocotrienol. delta-Tocotrienol <=> 6-Geranylgeranyl-2-methylbenzene-1,4-diol (R10623, EC 5.5.1.24). Catalysed by tocopherol cyclase: 104729992, 104716894, 104720514, 104721549.
(12) delta-Tocotrienol => beta-Tocotrienol. S-Adenosyl-L-methionine + delta-Tocotrienol <=> S-Adenosyl-L-homocysteine + beta-Tocotrienol (R10492, EC 2.1.1.95). Catalysed by tocopherol O-methyltransferase: 104760795, 104751124, 104722834, 104725296.

## Reaction sequence 2 (genes listed for only part of it)
(1) Chorismate <=> Isochorismate (R01717, EC 5.4.4.2). Catalysed by menaquinone-specific isochorismate synthase: 104776004, 104756231, 104740585, 104702198, 104713110, 104751339; isochorismate synthase / 2-succinyl-5-enolpyruvyl-6-hydroxy-3-cyclohexene-1-carboxylate synthase / 2-succinyl-6-hydroxy-2,4-cyclohexadiene-1-carboxylate synthase / o-succinylbenzoate synthase: 104787948, 104750694, 104704752.
(2) Isochorismate => 2-Succinyl-5-enolpyruvyl-6-hydroxy-3-cyclohexene-1-carboxylate. Isochorismate + 2-Oxoglutarate <=> 2-Succinyl-5-enolpyruvyl-6-hydroxy-3-cyclohexene-1-carboxylate + CO2 (R08165, EC 2.2.1.9). Catalysed by isochorismate synthase / 2-succinyl-5-enolpyruvyl-6-hydroxy-3-cyclohexene-1-carboxylate synthase / 2-succinyl-6-hydroxy-2,4-cyclohexadiene-1-carboxylate synthase / o-succinylbenzoate synthase: 104787948, 104750694, 104704752.
(3) 2-Succinyl-5-enolpyruvyl-6-hydroxy-3-cyclohexene-1-carboxylate => (1R,6R)-6-Hydroxy-2-succinylcyclohexa-2,4-diene-1-carboxylate. 2-Succinyl-5-enolpyruvyl-6-hydroxy-3-cyclohexene-1-carboxylate <=> (1R,6R)-6-Hydroxy-2-succinylcyclohexa-2,4-diene-1-carboxylate + Pyruvate (R08166, EC 4.2.99.20). Catalysed by isochorismate synthase / 2-succinyl-5-enolpyruvyl-6-hydroxy-3-cyclohexene-1-carboxylate synthase / 2-succinyl-6-hydroxy-2,4-cyclohexadiene-1-carboxylate synthase / o-succinylbenzoate synthase: 104787948, 104750694, 104704752.
(4) (1R,6R)-6-Hydroxy-2-succinylcyclohexa-2,4-diene-1-carboxylate => 2-Succinylbenzoate. 2-Succinylbenzoate + H2O <=> (1R,6R)-6-Hydroxy-2-succinylcyclohexa-2,4-diene-1-carboxylate (R04031, EC 4.2.1.113). Catalysed by isochorismate synthase / 2-succinyl-5-enolpyruvyl-6-hydroxy-3-cyclohexene-1-carboxylate synthase / 2-succinyl-6-hydroxy-2,4-cyclohexadiene-1-carboxylate synthase / o-succinylbenzoate synthase: 104787948, 104750694, 104704752.
(5) 2-Succinylbenzoate => 2-Succinylbenzoyl-CoA. ATP + 2-Succinylbenzoate + CoA <=> AMP + Diphosphate + 2-Succinylbenzoyl-CoA (R04030, EC 6.2.1.26). Catalysed by o-succinylbenzoate---CoA ligase: 104778959, 104757423, 104741653.
(6) 2-Succinylbenzoyl-CoA <=> 1,4-Dihydroxy-2-naphthoyl-CoA. 2-Succinylbenzoyl-CoA <=> 1,4-Dihydroxy-2-naphthoyl-CoA + H2O (R07263, EC 4.1.3.36). Catalysed by naphthoate synthase: 104703642, 104787117, 104752723.
(7) 1,4-Dihydroxy-2-naphthoyl-CoA => 1,4-Dihydroxy-2-naphthoate. 1,4-Dihydroxy-2-naphthoyl-CoA + H2O <=> 1,4-Dihydroxy-2-naphthoate + CoA (R07262, EC 3.1.2.28). Catalysed by 1,4-dihydroxy-2-naphthoyl-CoA hydrolase: 104777747, 104760877, 104758130, 104723224, 104725379.
(8) 1,4-Dihydroxy-2-naphthoate => 2-Carboxy-1,4-naphthoquinone. Reaction R12254. No gene is listed for this step.
(9) 2-Carboxy-1,4-naphthoquinone + Phytyl diphosphate => 2-Phytyl-1,4-naphthoquinone. Phytyl diphosphate + 2-Carboxy-1,4-naphthoquinone <=> 2-Phytyl-1,4-naphthoquinone + Diphosphate + CO2 (R12255, EC 2.5.1.130). Catalysed by 2-carboxy-1,4-naphthoquinone phytyltransferase: 104703646, 104787111.
(10) 2-Phytyl-1,4-naphthoquinone => Demethylphylloquinol. 2-Phytyl-1,4-naphthoquinone + NADPH + H+ <=> Demethylphylloquinol + NADP+ (R11061, EC 1.6.5.12). Catalysed by demethylphylloquinone reductase: 104769096, 104734909, 104708204.
(11) Demethylphylloquinol => Phylloquinol. Demethylphylloquinol + S-Adenosyl-L-methionine <=> Phylloquinol + S-Adenosyl-L-homocysteine (R04994, EC 2.1.1.329). Catalysed by demethylphylloquinol methyltransferase: 104741051, 104756704, 104776464.

## Reaction sequence 3
(1) Homogentisate + all-trans-Nonaprenyl diphosphate => 2-Methyl-6-solanyl-1,4-benzoquinol. Homogentisate + all-trans-Nonaprenyl diphosphate <=> 2-Methyl-6-solanyl-1,4-benzoquinol + Diphosphate + CO2 (R08782, EC 2.5.1.117). Catalysed by homogentisate solanesyltransferase: 104745405, 104776009, 104764953.
(2) 2-Methyl-6-solanyl-1,4-benzoquinol => Plastoquinol-9. S-Adenosyl-L-methionine + 2-Methyl-6-solanyl-1,4-benzoquinol <=> S-Adenosyl-L-homocysteine + Plastoquinol-9 (R10709, EC 2.1.1.295). Catalysed by MPBQ/MSBQ methyltransferase: 104788679, 104788680, 104748980, 104699535, 104699536.

## Reaction sequence 4 (genes listed for only part of it)
(1) 4-Hydroxybenzoate + all-trans-Polyprenyl diphosphate => 4-Hydroxy-3-polyprenylbenzoate. all-trans-Polyprenyl diphosphate + 4-Hydroxybenzoate <=> 4-Hydroxy-3-polyprenylbenzoate + Diphosphate (R05000, EC 2.5.1.39). Catalysed by 4-hydroxybenzoate polyprenyltransferase: 104785734, 104717938, 104722646.
(2) 4-Hydroxy-3-polyprenylbenzoate => 3,4-Dihydroxy-5-polyprenylbenzoate. 4-Hydroxy-3-polyprenylbenzoate + 2 Reduced [2Fe-2S] ferredoxin + Oxygen + 2 H+ <=> 3,4-Dihydroxy-5-polyprenylbenzoate + 2 Oxidized [2Fe-2S] ferredoxin + H2O (R08770, EC 1.14.15.45). Catalysed by 4-hydroxy-3-polyprenylbenzoate 5-hydroxylase / 2-methoxy-6-polyprenylphenol 4-hydroxylase: 104789056, 104766319, 104746921.
(3) 3,4-Dihydroxy-5-polyprenylbenzoate => 3-Methoxy-4-hydroxy-5-polyprenylbenzoate. 3,4-Dihydroxy-5-polyprenylbenzoate + S-Adenosyl-L-methionine <=> 3-Methoxy-4-hydroxy-5-polyprenylbenzoate + S-Adenosyl-L-homocysteine (R08771, EC 2.1.1.114). Catalysed by polyprenyldihydroxybenzoate methyltransferase / 3-demethylubiquinol 3-O-methyltransferase: 104749784, 104700381.
(4) 3-Methoxy-4-hydroxy-5-polyprenylbenzoate => 2-Polyprenyl-6-methoxyphenol. Reaction R08772. No gene is listed for this step.
(5) 2-Polyprenyl-6-methoxyphenol => 2-Methoxy-6-all-trans-polyprenyl-1,4-benzoquinol. 2-Polyprenyl-6-methoxyphenol + 2 Reduced [2Fe-2S] ferredoxin + Oxygen + 2 H+ <=> 2-Methoxy-6-all-trans-polyprenyl-1,4-benzoquinol + 2 Oxidized [2Fe-2S] ferredoxin + H2O (R13426, EC 1.14.15.46). Catalysed by 4-hydroxy-3-polyprenylbenzoate 5-hydroxylase / 2-methoxy-6-polyprenylphenol 4-hydroxylase: 104789056, 104766319, 104746921.
(6) 2-Methoxy-6-all-trans-polyprenyl-1,4-benzoquinol => 5-Methoxy-2-methyl-3-(all-trans-polyprenyl)benzene-1,4-diol. S-Adenosyl-L-methionine + 2-Methoxy-6-all-trans-polyprenyl-1,4-benzoquinol <=> S-Adenosyl-L-homocysteine + 5-Methoxy-2-methyl-3-(all-trans-polyprenyl)benzene-1,4-diol (R09737, EC 2.1.1.201). Catalysed by 2-methoxy-6-polyprenyl-1,4-benzoquinol methylase: 104761808, 104726283, 104734125.
(7) 5-Methoxy-2-methyl-3-(all-trans-polyprenyl)benzene-1,4-diol <=> 2-Polyprenyl-3-methyl-6-methoxy-1,4-benzoquinone. Reaction R13456. No gene is listed for this step.
(8) 2-Polyprenyl-3-methyl-6-methoxy-1,4-benzoquinone => 2-Polyprenyl-3-methyl-5-hydroxy-6-methoxy-1,4-benzoquinone. Reaction R13408. No gene is listed for this step.
(9) 2-Polyprenyl-3-methyl-5-hydroxy-6-methoxy-1,4-benzoquinone <=> Ubiquinone. 2-Polyprenyl-3-methyl-5-hydroxy-6-methoxy-1,4-benzoquinone + S-Adenosyl-L-methionine <=> Ubiquinone + S-Adenosyl-L-homocysteine (R08781, EC 2.1.1.64). Catalysed by polyprenyldihydroxybenzoate methyltransferase / 3-demethylubiquinol 3-O-methyltransferase: 104749784, 104700381.

## Further reactions
- Phylloquinone => Phylloquinol. Phylloquinone + NADH + H+ <=> Phylloquinol + NAD+ (R03816, EC 1.6.5.2). Catalysed by NAD(P)H dehydrogenase (quinone): 104761467, 104761981, 104722204, 104725970, 104736078, 104729504, 104730660, 104721099, 104730719, 104717510, 104716462, 104726461.
- Menaquinone => Menaquinol. Menaquinone + H+ + NADH <=> Menaquinol + NAD+ (R02964, EC 1.6.5.2). Catalysed by NAD(P)H dehydrogenase (quinone): 104761467, 104761981, 104722204, 104725970, 104736078, 104729504, 104730660, 104721099, 104730719, 104717510, 104716462, 104726461.
- L-Tyrosine => 3-(4-Hydroxyphenyl)pyruvate. L-Tyrosine + 2-Oxoglutarate <=> 3-(4-Hydroxyphenyl)pyruvate + L-Glutamate (R00734, EC 2.6.1.5). Catalysed by tyrosine aminotransferase: 104761425, 104722059, 104717364, 104730504, 104725917, 104785743, 104729122, 104737296, 104732579, 104716905, 104716943, 104722058, 104707597, 104731110, 104720487, 104722060, 104717365, 104730505.
- 3-(4-Hydroxyphenyl)pyruvate => Homogentisate. 3-(4-Hydroxyphenyl)pyruvate + Oxygen <=> Homogentisate + CO2 (R02521, EC 1.13.11.27). Catalysed by 4-hydroxyphenylpyruvate dioxygenase: 104759096, 104759097, 104764504, 109125260, 104739209.
- 4-Coumarate => p-Coumaroyl-CoA. ATP + 4-Coumarate + CoA <=> AMP + Diphosphate + p-Coumaroyl-CoA (R01616, EC 6.2.1.12). Catalysed by 4-coumarate--CoA ligase: 104766013, 104766017, 104758483, 104707689, 104723160, 104737380, 104746547, 104746553, 104750307, 104752954, 104703904, 104716015, 104714635, 104786287, 104787492, 104786311, 104744060, 104778081, 104700911, 104742683, 104731674, 104762477, 104741118.
- 2-Hexaprenyl-3-methyl-5-hydroxy-6-methoxy-1,4-benzoquinone => Ubiquinone. 2-Hexaprenyl-3-methyl-5-hydroxy-6-methoxy-1,4-benzoquinone + S-Adenosyl-L-methionine <=> Ubiquinone-6 + S-Adenosyl-L-homocysteine (R02175, EC 2.1.1.64). Catalysed by polyprenyldihydroxybenzoate methyltransferase / 3-demethylubiquinol 3-O-methyltransferase: 104749784, 104700381.
- trans-Cinnamate => 4-Coumarate. trans-Cinnamate + [Reduced NADPH---hemoprotein reductase] + Oxygen <=> 4-Coumarate + [Oxidized NADPH---hemoprotein reductase] + H2O (R02253, EC 1.14.14.91). Catalysed by trans-cinnamate 4-monooxygenase: 104786614, 104700439, 104749839.
- S-Adenosyl-L-methionine + 3-Demethylubiquinone-9 <=> S-Adenosyl-L-homocysteine + Ubiquinone-9 (R07235, EC 2.1.1.64). Catalysed by polyprenyldihydroxybenzoate methyltransferase / 3-demethylubiquinol 3-O-methyltransferase: 104749784, 104700381.
- 2-Polyprenyl-6-methoxyphenol + Oxygen <=> 2-Polyprenyl-6-methoxy-1,4-benzoquinone + H2O (R08773, EC 1.14.13.-). Catalysed by 4-hydroxy-3-polyprenylbenzoate 5-hydroxylase / 2-methoxy-6-polyprenylphenol 4-hydroxylase: 104789056, 104766319, 104746921.
- 2-Polyprenyl-6-methoxy-1,4-benzoquinone + S-Adenosyl-L-methionine <=> 2-Polyprenyl-3-methyl-6-methoxy-1,4-benzoquinone + S-Adenosyl-L-homocysteine (R08774). Catalysed by 2-methoxy-6-polyprenyl-1,4-benzoquinol methylase: 104761808, 104726283, 104734125.

## Compounds on the reference map, across all species
L-Tyrosine; 4-Hydroxybenzoate; p-Coumaroyl-CoA; Chorismate; Geranyl diphosphate; Geranylgeranyl diphosphate; Ubiquinol; trans-Cinnamate; Homogentisate; 4-Coumarate; Menaquinone; Isochorismate; 3-(4-Hydroxyphenyl)pyruvate; Phylloquinone; alpha-Tocopherol; gamma-Tocopherol; 2-Succinylbenzoate; 4-Hydroxybenzoyl-CoA; 2-Succinylbenzoyl-CoA; Phylloquinol; 1,4-Dihydroxy-2-naphthoate; (R)-3-(4-Hydroxyphenyl)lactate; 4-(beta-D-Glucosyloxy)benzoate; all-trans-Nonaprenyl diphosphate; Phytyl diphosphate; 2-Polyprenylphenol; (1R,6R)-6-Hydroxy-2-succinylcyclohexa-2,4-diene-1-carboxylate; Menaquinol; all-trans-Polyprenyl diphosphate; 4-Hydroxy-3-polyprenylbenzoate; Vitamin K1 epoxide; Spirodilactone; Geranylhydroquinone; 2-Phytyl-1,4-naphthoquinone; delta-Tocopherol; beta-Tocopherol; alpha-Tocotrienol; beta-Tocotrienol; gamma-Tocotrienol; delta-Tocotrienol; 1,4-Dihydroxy-2-naphthoyl-CoA; 2-Methyl-6-phytylquinol; 2,3-Dimethyl-5-phytylquinol; 2-Succinyl-5-enolpyruvyl-6-hydroxy-3-cyclohexene-1-carboxylate; Plastoquinol-9; Futalosine; Dehypoxanthine futalosine; Cyclic dehypoxanthine futalosine; 1,4-Dihydroxy-6-naphthoate; Shikonin; 2-Polyprenyl-6-hydroxyphenol; 2-Polyprenyl-6-methoxyphenol; 3,4-Dihydroxy-5-polyprenylbenzoate; 3-Methoxy-4-hydroxy-5-polyprenylbenzoate; 2-Methyl-6-solanyl-1,4-benzoquinol; Geranyl-hydroxybenzoate; 3''-Hydroxy-geranylhydroquinone; Deoxyshikonin; Dihydroechinofuran; Dihydroshikonofuran; Demethylmenaquinol; 2-Methoxy-6-all-trans-polyprenyl-1,4-benzoquinol; 5-Methoxy-2-methyl-3-(all-trans-polyprenyl)benzene-1,4-diol; 2,3-Epoxymenaquinone; 6-Geranylgeranyl-2-methylbenzene-1,4-diol; 6-Geranylgeranyl-2,3-dimethylbenzene-1,4-diol; 3-[(1-Carboxyvinyl)oxy]benzoate; 6-Amino-6-deoxyfutalosine; Demethylphylloquinol; 3-Demethylubiquinol; 2-Carboxy-1,4-naphthoquinone

Name of this pathway: Ubiquinone and other terpenoid-quinone biosynthesis - Camelina sativa (false flax)
KEGG pathway csat00130
Class: Metabolism > Metabolism of cofactors and vitamins

Ubiquinone (UQ), also called coenzyme Q, and plastoquinone (PQ) are electron carriers in oxidative phosphorylation and photosynthesis, respectively. The quinoid nucleus of ubiquinone is derived from the shikimate pathway; 4-hydroxybenzoate is directly formed from chorismate in bacteria, while it can be formed from either chorismate or tyrosine in yeast. The following biosynthesis of terpenoid moiety involves reactions of prenylation, decarboxylation, and three hydroxylations alternating with three methylations. The order of these reactions are somewhat different between bacteria and yeast. Phylloquinone (vitamin K1), menaquinone (vitamin K2), and tocopherol (vitamin E) are fat-soluble vitamins. Phylloquinone is a compound present in all photosynthetic plants serving as a cofactor for photosystem I-mediated electron transport. Menaquinone is an obligatory component of the electron-transfer pathway in bacteria.

## Modules complete in this genome
- Tocopherol/tocotorienol biosynthesis, homogentisate + phytyl/geranylgeranyl-PP => tocopherol/tocotorienol (M00112)
- Phylloquinone biosynthesis, chorismate (+ phytyl-PP) => phylloquinol (M00932)
- Plastoquinone biosynthesis, homogentisate + solanesyl-PP => plastoquinol (M00933)

## Related pathways
- Oxidative phosphorylation; Phenylalanine, tyrosine and tryptophan biosynthesis; Terpenoid backbone biosynthesis; Phenylpropanoid biosynthesis
